Malonyl-CoA biosynthesis in Robertkochia marina

Class: Lipid metabolism. Proteins placed by automatic annotation (unreviewed entries).

Sub-pathway: malonyl-CoA from acetyl-CoA
Step 1 of 1: biotin carboxylase (EC 6.3.4.14). Genes: accC (E7Z59_02590, A0A4S3M4U9)
  N(6)-biotinyl-L-lysyl-[protein] + hydrogencarbonate + ATP = N(6)-carboxybiotinyl-L-lysyl-[protein] + ADP + phosphate + H(+) [RHEA:13501]
Step 1 of 1: acetyl-CoA carboxytransferase (EC 2.1.3.15). Genes: accA (E7Z59_15005, A0A4S3LXT2), accD (E7Z59_06580, A0A4V3UY12)
  N(6)-carboxybiotinyl-L-lysyl-[protein] + acetyl-CoA = N(6)-biotinyl-L-lysyl-[protein] + malonyl-CoA [RHEA:54728]
